Pathway: Valine, leucine and isoleucine degradation - Caldalkalibacillus thermarum
KEGG pathway cthu00280
Organism: Caldalkalibacillus thermarum (Prokaryotes > Bacteria > Bacilli > Caldalkalibacillus)
The steps and any description are KEGG's general ones. This genome's genes are matched to them by orthology.
Only part of this genome's gene assignments is listed here.
Class: Metabolism > Amino acid metabolism

Reactions
L-Leucine <=> 4-Methyl-2-oxopentanoate. L-Leucine + 2-Oxoglutarate <=> 4-Methyl-2-oxopentanoate + L-Glutamate (R01090, EC 2.6.1.42). Catalysed by branched-chain amino acid aminotransferase: ilvE (HUR95_06945).
4-Methyl-2-oxopentanoate + Thiamin diphosphate => 3-Methyl-1-hydroxybutyl-ThPP. 4-Methyl-2-oxopentanoate + Thiamin diphosphate <=> 3-Methyl-1-hydroxybutyl-ThPP + CO2 (R07601, EC 1.2.4.4). Catalysed by 2-oxoisovalerate dehydrogenase E1 component subunit alpha: HUR95_09740.
3-Methyl-1-hydroxybutyl-ThPP + Enzyme N6-(lipoyl)lysine <=> [Dihydrolipoyllysine-residue (2-methylpropanoyl)transferase] S-(3-methylbutanoyl)dihydrolipoyllysine + Thiamin diphosphate (R07602, EC 1.2.4.4). Catalysed by 2-oxoisovalerate dehydrogenase E1 component subunit alpha: HUR95_09740.
[Dihydrolipoyllysine-residue (2-methylpropanoyl)transferase] S-(3-methylbutanoyl)dihydrolipoyllysine => 3-Methylbutanoyl-CoA + Enzyme N6-(dihydrolipoyl)lysine. 3-Methylbutanoyl-CoA + Enzyme N6-(dihydrolipoyl)lysine <=> CoA + [Dihydrolipoyllysine-residue (2-methylpropanoyl)transferase] S-(3-methylbutanoyl)dihydrolipoyllysine (R04097, EC 2.3.1.168). Catalysed by 2-oxoisovalerate dehydrogenase E2 component (dihydrolipoyl transacylase): HUR95_09750.
Enzyme N6-(dihydrolipoyl)lysine => Enzyme N6-(lipoyl)lysine. Enzyme N6-(dihydrolipoyl)lysine + NAD+ <=> Enzyme N6-(lipoyl)lysine + NADH + H+ (R07618, EC 1.8.1.4). Catalysed by dihydrolipoyl dehydrogenase: lpdA (HUR95_09735), lpdA (HUR95_13855).
3-Methylbutanoyl-CoA => 3-Methylcrotonyl-CoA. 3-Methylbutanoyl-CoA + FAD <=> 3-Methylcrotonyl-CoA + FADH2 (R04095, EC 1.3.8.7). Catalysed by acyl-CoA dehydrogenase: HUR95_15170.
Propanoyl-CoA => (S)-Methylmalonyl-CoA. ATP + Propanoyl-CoA + HCO3- <=> ADP + Orthophosphate + (S)-Methylmalonyl-CoA (R01859, EC 6.4.1.3). Catalysed by propionyl-CoA carboxylase beta subunit: HUR95_09780.
(R)-Methylmalonyl-CoA <=> Succinyl-CoA (R00833, EC 5.4.99.2). Catalysed by methylmalonyl-CoA mutase, N-terminal domain: HUR95_09770; methylmalonyl-CoA mutase, C-terminal domain: mce (HUR95_09775).
L-Leucine <=> 4-Methyl-2-oxopentanoate. L-Leucine + H2O + NAD+ <=> 4-Methyl-2-oxopentanoate + Ammonia + NADH + H+ (R01088, EC 1.4.1.9). Catalysed by leucine dehydrogenase: HUR95_09725.
3-Methyl-2-oxobutanoic acid + Thiamin diphosphate => 2-Methyl-1-hydroxypropyl-ThPP. 3-Methyl-2-oxobutanoic acid + Thiamin diphosphate <=> 2-Methyl-1-hydroxypropyl-ThPP + CO2 (R07599, EC 1.2.4.4). Catalysed by 2-oxoisovalerate dehydrogenase E1 component subunit alpha: HUR95_09740.
2-Methyl-1-hydroxypropyl-ThPP + Enzyme N6-(lipoyl)lysine <=> [Dihydrolipoyllysine-residue (2-methylpropanoyl)transferase] S-(2-methylpropanoyl)dihydrolipoyllysine + Thiamin diphosphate (R07600, EC 1.2.4.4). Catalysed by 2-oxoisovalerate dehydrogenase E1 component subunit alpha: HUR95_09740.
(S)-3-Methyl-2-oxopentanoic acid + Thiamin diphosphate => 2-Methyl-1-hydroxybutyl-ThPP. (S)-3-Methyl-2-oxopentanoic acid + Thiamin diphosphate <=> 2-Methyl-1-hydroxybutyl-ThPP + CO2 (R07603, EC 1.2.4.4). Catalysed by 2-oxoisovalerate dehydrogenase E1 component subunit alpha: HUR95_09740.
Enzyme N6-(lipoyl)lysine + 2-Methyl-1-hydroxybutyl-ThPP => [Dihydrolipoyllysine-residue (2-methylpropanoyl)transferase] S-(2-methylbutanoyl)dihydrolipoyllysine + Thiamin diphosphate. 2-Methyl-1-hydroxybutyl-ThPP + Enzyme N6-(lipoyl)lysine <=> [Dihydrolipoyllysine-residue (2-methylpropanoyl)transferase] S-(2-methylbutanoyl)dihydrolipoyllysine + Thiamin diphosphate (R07604, EC 1.2.4.4). Catalysed by 2-oxoisovalerate dehydrogenase E1 component subunit alpha: HUR95_09740.
[Dihydrolipoyllysine-residue (2-methylpropanoyl)transferase] S-(2-methylbutanoyl)dihydrolipoyllysine => (S)-2-Methylbutanoyl-CoA + Enzyme N6-(dihydrolipoyl)lysine. (S)-2-Methylbutanoyl-CoA + Enzyme N6-(dihydrolipoyl)lysine <=> CoA + [Dihydrolipoyllysine-residue (2-methylpropanoyl)transferase] S-(2-methylbutanoyl)dihydrolipoyllysine (R03174, EC 2.3.1.168). Catalysed by 2-oxoisovalerate dehydrogenase E2 component (dihydrolipoyl transacylase): HUR95_09750.
(S)-2-Methylbutanoyl-CoA => 2-Methylbut-2-enoyl-CoA. (S)-2-Methylbutanoyl-CoA + Acceptor <=> 2-Methylbut-2-enoyl-CoA + Reduced acceptor (R03172, EC 1.3.8.1, 1.3.8.7). Catalysed by butyryl-CoA dehydrogenase: HUR95_01910, HUR95_15265; acyl-CoA dehydrogenase: HUR95_15170.
2-Methylbut-2-enoyl-CoA => (2S,3S)-3-Hydroxy-2-methylbutanoyl-CoA. (2S,3S)-3-Hydroxy-2-methylbutanoyl-CoA <=> 2-Methylbut-2-enoyl-CoA + H2O (R04204, EC 4.2.1.17). Catalysed by enoyl-CoA hydratase: HUR95_03540.
2-Methylacetoacetyl-CoA => Propanoyl-CoA + Acetyl-CoA. Propanoyl-CoA + Acetyl-CoA <=> CoA + 2-Methylacetoacetyl-CoA (R00927, EC 2.3.1.16). Catalysed by acetyl-CoA acyltransferase: HUR95_15115, HUR95_16810.
Acetyl-CoA <=> Acetoacetyl-CoA. 2 Acetyl-CoA <=> CoA + Acetoacetyl-CoA (R00238, EC 2.3.1.16, 2.3.1.9). Catalysed by acetyl-CoA C-acetyltransferase: HUR95_01770, HUR95_01925, HUR95_15240, HUR95_15260; acetyl-CoA acyltransferase: HUR95_15115, HUR95_16810.
[Dihydrolipoyllysine-residue (2-methylpropanoyl)transferase] S-(2-methylpropanoyl)dihydrolipoyllysine => 2-Methylpropanoyl-CoA + Enzyme N6-(dihydrolipoyl)lysine. 2-Methylpropanoyl-CoA + Enzyme N6-(dihydrolipoyl)lysine <=> CoA + [Dihydrolipoyllysine-residue (2-methylpropanoyl)transferase] S-(2-methylpropanoyl)dihydrolipoyllysine (R02662, EC 2.3.1.168). Catalysed by 2-oxoisovalerate dehydrogenase E2 component (dihydrolipoyl transacylase): HUR95_09750.
2-Methylpropanoyl-CoA => 2-Methylprop-2-enoyl-CoA. 2-Methylpropanoyl-CoA + Acceptor <=> 2-Methylprop-2-enoyl-CoA + Reduced acceptor (R02661, EC 1.3.8.1, 1.3.8.7). Catalysed by butyryl-CoA dehydrogenase: HUR95_01910, HUR95_15265; acyl-CoA dehydrogenase: HUR95_15170.
2-Methylprop-2-enoyl-CoA => (S)-3-Hydroxyisobutyryl-CoA. 2-Methylprop-2-enoyl-CoA + H2O <=> (S)-3-Hydroxyisobutyryl-CoA (R04224, EC 4.2.1.17). Catalysed by enoyl-CoA hydratase: HUR95_03540.
(S)-3-Hydroxyisobutyrate <=> (S)-Methylmalonate semialdehyde. (S)-3-Hydroxyisobutyrate + NAD+ <=> (S)-Methylmalonate semialdehyde + NADH + H+ (R05066, EC 1.1.1.31). Catalysed by 3-hydroxyisobutyrate dehydrogenase: HUR95_06110.
(S)-Methylmalonate semialdehyde => Methylmalonate. (S)-Methylmalonate semialdehyde + NAD+ + H2O <=> Methylmalonate + NADH + H+ (R03869, EC 1.2.1.3). Catalysed by aldehyde dehydrogenase (NAD+): HUR95_01470, HUR95_07910.
3-Methylcrotonyl-CoA <=> 3-Hydroxyisovaleryl-CoA. 3-Hydroxyisovaleryl-CoA <=> 3-Methylcrotonyl-CoA + H2O (R04137, EC 4.2.1.17). Catalysed by enoyl-CoA hydratase: HUR95_03540.
L-Valine <=> 3-Methyl-2-oxobutanoic acid. L-Valine + 2-Oxoglutarate <=> 3-Methyl-2-oxobutanoic acid + L-Glutamate (R01214, EC 2.6.1.42). Catalysed by branched-chain amino acid aminotransferase: ilvE.
L-Valine <=> 3-Methyl-2-oxobutanoic acid. L-Valine + H2O + NAD+ <=> 3-Methyl-2-oxobutanoic acid + Ammonia + NADH + H+ (R01434, EC 1.4.1.9). Catalysed by leucine dehydrogenase: HUR95_09725.
2-Methyl-3-oxopropanoate => Propanoyl-CoA. 2-Methyl-3-oxopropanoate + CoA + NAD+ <=> Propanoyl-CoA + CO2 + NADH + H+ (R00922, EC 1.2.1.27). Catalysed by malonate-semialdehyde dehydrogenase (acetylating) / methylmalonate-semialdehyde dehydrogenase: HUR95_01280, HUR95_01425.
L-Isoleucine <=> (S)-3-Methyl-2-oxopentanoic acid. L-Isoleucine + 2-Oxoglutarate <=> (S)-3-Methyl-2-oxopentanoic acid + L-Glutamate (R02199, EC 2.6.1.42). Catalysed by branched-chain amino acid aminotransferase: ilvE.
